A KEGG organism pathway
Organism: Aurantimonas sp. HBX-1 (Prokaryotes > Bacteria > Alphaproteobacteria > Aurantimonas)
Derived from the reference map by orthology, which does not show that the pathway is active here.
Only part of this genome's gene assignments is listed here.

[Interactions and regulation (reference wiring, genes placed by orthology)]
Cobamide coenzyme activates LXB15_03915 [MUT].
Cobamide coenzyme binds meaB.
meaB binds LXB15_03915 [MUT].

[Genes]
LXB15_03915: methylmalonyl-CoA mutase family protein [K01847; EC 5.4.99.2]
meaB (LXB15_03870): GTPase [K07588; EC 3.6.5.-]

The pathway described above: Cobalamin transport and metabolism - Aurantimonas sp. HBX-1
KEGG pathway aub04980
Class: Organismal Systems > Digestive system
